Coenzyme metabolism > pyridoxalphosphate synthesis > salvage biosynthetic pathway
Chondrus crispus, MapMan bin assignment (Mercator4 X4, Ensembl Plants 39)

Identifier: 7.7.2
Parent bin: Coenzyme metabolism > pyridoxalphosphate synthesis
Child terms with annotated genes: Coenzyme metabolism > pyridoxalphosphate synthesis > salvage biosynthetic pathway > pyridoxal kinase (1)

Coenzyme metabolism > pyridoxalphosphate synthesis > salvage biosynthetic pathway > pyridoxal kinase (1):
- CHC_T00004634001 (hypothetical protein)
